Peroxisomal fatty acid beta-oxidation in Aspergillus fijiensis CBS 313.89

Class: Lipid metabolism. Proteins placed by automatic annotation (unreviewed entries).

Member: acyl-CoA oxidase (EC 1.3.3.6). Genes: BO72DRAFT_524824 (A0A8G1W562)
  a 2,3-saturated acyl-CoA + O2 = a (2E)-enoyl-CoA + H2O2 [RHEA:38959]
